(R)-mevalonate degradation in Saccharopolyspora spinosa

Class: Metabolic intermediate metabolism. Proteins placed by automatic annotation (unreviewed entries).

Sub-pathway: (S)-3-hydroxy-3-methylglutaryl-CoA from (R)-mevalonate
Step 1 of 1: hydroxymethylglutaryl-CoA reductase (EC 1.1.1.88). Genes: A8926_0719 (A0A2N3XRI1)
  (R)-mevalonate + 2 NAD(+) + CoA = (3S)-3-hydroxy-3-methylglutaryl-CoA + 2 NADH + 2 H(+) [RHEA:14833]
